Nanoparticle-mediated activation of receptor signaling
Danio rerio pathway, WikiPathways WP2643
This pathway was inferred from Homo sapiens pathway WP2643.gpml (WP2643_r137818) with a 96.0% conversion rate.
Classified as: signaling pathway; nanomaterial response pathway

Nanoparticle-mediated activation of receptor signaling. Several NP formulations were shown to interact with cellular receptors such as the EGFR and integrins, inducing cellular phenotypes such as proliferation, apoptosis, differentiation, and migration. In lung epithelial cells, NPs interact with both EGFR and integrins, leading to cell proliferation via activation of PI3K and AKT. NPs were shown to activate the EGFR, leading in parallel to apoptosis and proliferation, and oncogenic Ras mutations might influence these effects. Interestingly, while integrin-mediated activation of ERK was instrumental for proliferation, apoptosis was mediated via activation of JNK. In addition, NPs (PM2.5) are able to bind the EGFR to activate the MAPK signaling cascade. Activation of ERK leads to the expression and secretion of the epidermal growth factor amphiregulin, thus forming an autocrine loop, which might be instrumental for sustained inflammatory responses. Nanoparticles are depicted as red circles.


Proteins on this pathway have targeted assays available via the CPTAC Assay Portal.

How the pathway is wired (the order is not curated; it follows the arrows of the diagram):
1. nucleus -> ROS
2. ROS -> map2k1
3. ROS -> BX324164.5
4. ROS -> mapk8a
5. ROS -> [Apoptosis]
6. hrasb -> raf1a
7. raf1a -> map2k1
8. pxnb -> src
9. src -> ptk2ab
10. ptk2ab -> sos1
11. ptk2ab -> pik3cd
12. ptk2ab -> mapk1
13. sos1 -> kras
14. pik3cd -> akt3a
15. akt3a -> [Proliferation]
16. mapk1 -> [Apoptosis]
17. mapk1 -> [Inflammation]
18. mapk1 -> [Proliferation]
19. [Inflammation] is linked to Amphiregulin
20. Amphiregulin -> LO018309.1 (LOC571431)
21. ROS -> ROS
22. map2k2a -> mapk1
23. mapk10 -> [Apoptosis]
24. mapk14b -> [Apoptosis]
25. fn1b -> (itga1, CABZ01058721.1 (ITGB1))
26. (itga1, CABZ01058721.1 (ITGB1)) -> fn1b
27. (itga1, CABZ01058721.1 (ITGB1)) -> col1a1a
28. (itga1, CABZ01058721.1 (ITGB1)) -> pik3cd
29. (itga1, CABZ01058721.1 (ITGB1)) -> ([Migration], [Angiogenesis], [Differentiation])
30. col1a1a -> (itga1, CABZ01058721.1 (ITGB1))

Also drawn, without a connecting line: tln1; grb2a; nras; mapk12b; mapk9; mapk13

Members (27): fn1b, col1a1a, itga1, hrasb, LOC571431, nras, kras, raf1a, map2k1, map2k2a, mapk1, mapk8a, mapk9, mapk10, mapk12b, mapk13, mapk14b, BX324164.5, ITGB1, tln1, pxnb, src, ptk2ab, sos1, grb2a, pik3cd, akt3a

Compounds: ROS

Linked pathways: Apoptosis; Proliferation; Inflammation; Migration; Angiogenesis; Differentiation
Diagram labels: Integrin; Endocytosis of NP; NP-induced extracellular ROS production; Receptor-mediated NP uptake; Autocrine loop
References:
- Rauch J et al. (2013) Big signals from small particles: regulation of cell signaling pathways by nanoparticles. Chem Rev. PMID 23428231